Organism: Raphanus sativus
Source: PlantRegMap
Method: promoter motif matches that lie in conserved elements or pass the FunTFBS conservation filter

Targets with a functional binding site (FunTFBS) (15):
Rsa1.0_02094.1_g00006.1, Rsa1.0_01182.1_g00009.1, Rsa1.0_04886.1_g00001.1, Rsa1.0_04203.1_g00005.1, Rsa1.0_00380.1_g00004.1, Rsa1.0_01045.1_g00007.1, Rsa1.0_02400.1_g00003.1, Rsa1.0_00180.1_g00020.1, Rsa1.0_04833.1_g00003.1, Rsa1.0_00786.1_g00005.1, Rsa1.0_01081.1_g00011.1, Rsa1.0_05015.1_g00001.1, Rsa1.0_03669.1_g00004.1, Rsa1.0_01446.1_g00003.1, Rsa1.0_03393.1_g00004.1

Targets with a motif in a conserved element (190):
Rsa1.0_05596.1_g00003.1, Rsa1.0_00237.1_g00002.1, Rsa1.0_05947.1_g00003.1, Rsa1.0_00329.1_g00032.1, Rsa1.0_00094.1_g00021.1, Rsa1.0_05346.1_g00004.1, Rsa1.0_04649.1_g00001.1, Rsa1.0_02213.1_g00007.1, Rsa1.0_03055.1_g00002.1, Rsa1.0_02224.1_g00002.1, Rsa1.0_02723.1_g00004.1, Rsa1.0_00243.1_g00010.1, Rsa1.0_05109.1_g00002.1, Rsa1.0_00546.1_g00012.1, Rsa1.0_01535.1_g00008.1, Rsa1.0_02176.1_g00005.1, Rsa1.0_02985.1_g00002.1, Rsa1.0_00388.1_g00008.1, Rsa1.0_01262.1_g00005.1, Rsa1.0_00339.1_g00034.1, Rsa1.0_00327.1_g00023.1, Rsa1.0_00753.1_g00006.1, Rsa1.0_00514.1_g00002.1, Rsa1.0_00064.1_g00036.1, Rsa1.0_01236.1_g00001.1,
Rsa1.0_00053.1_g00043.1, Rsa1.0_00020.1_g00037.1, Rsa1.0_00716.1_g00004.1, Rsa1.0_00410.1_g00008.1, Rsa1.0_00226.1_g00011.1, Rsa1.0_03490.1_g00003.1, Rsa1.0_00092.1_g00057.1, Rsa1.0_00301.1_g00045.1, Rsa1.0_02756.1_g00005.1, Rsa1.0_01279.1_g00010.1, Rsa1.0_00473.1_g00006.1, Rsa1.0_00183.1_g00011.1, Rsa1.0_03545.1_g00004.1, Rsa1.0_00211.1_g00027.1, Rsa1.0_03992.1_g00004.1, Rsa1.0_00882.1_g00004.1, Rsa1.0_02360.1_g00005.1, Rsa1.0_01058.1_g00006.1, Rsa1.0_00284.1_g00020.1, Rsa1.0_01315.1_g00009.1, Rsa1.0_00002.1_g00108.1, Rsa1.0_05051.1_g00003.1, Rsa1.0_02635.1_g00003.1, Rsa1.0_01856.1_g00002.1, Rsa1.0_00890.1_g00010.1,
Rsa1.0_05858.1_g00003.1, Rsa1.0_01748.1_g00005.1, Rsa1.0_00996.1_g00010.1, Rsa1.0_02267.1_g00004.1, Rsa1.0_00339.1_g00039.1, Rsa1.0_00728.1_g00002.1, Rsa1.0_01149.1_g00019.1, Rsa1.0_01582.1_g00001.1, Rsa1.0_02605.1_g00006.1, Rsa1.0_00387.1_g00003.1, Rsa1.0_04443.1_g00004.1, Rsa1.0_00128.1_g00003.1, Rsa1.0_03545.1_g00005.1, Rsa1.0_03955.1_g00003.1, Rsa1.0_05596.1_g00002.1, Rsa1.0_01613.1_g00013.1, Rsa1.0_02079.1_g00003.1, Rsa1.0_01112.1_g00017.1, Rsa1.0_00144.1_g00016.1, Rsa1.0_02273.1_g00005.1, Rsa1.0_00179.1_g00065.1, Rsa1.0_02244.1_g00003.1, Rsa1.0_04123.1_g00004.1, Rsa1.0_01126.1_g00003.1, Rsa1.0_01195.1_g00007.1,
Rsa1.0_00314.1_g00004.1, Rsa1.0_03944.1_g00003.1, Rsa1.0_01077.1_g00010.1, Rsa1.0_00607.1_g00008.1, Rsa1.0_00740.1_g00006.1, Rsa1.0_00632.1_g00010.1, Rsa1.0_06803.1_g00003.1, Rsa1.0_00463.1_g00008.1, Rsa1.0_06570.1_g00003.1, Rsa1.0_00635.1_g00003.1, Rsa1.0_03742.1_g00001.1, Rsa1.0_00178.1_g00009.1, Rsa1.0_01239.1_g00003.1, Rsa1.0_00213.1_g00007.1, Rsa1.0_00427.1_g00014.1, Rsa1.0_00945.1_g00008.1, Rsa1.0_01097.1_g00007.1, Rsa1.0_00480.1_g00012.1, Rsa1.0_01861.1_g00001.1, Rsa1.0_00001.1_g00067.1, Rsa1.0_00730.1_g00005.1, Rsa1.0_03275.1_g00006.1, Rsa1.0_04339.1_g00001.1, Rsa1.0_02937.1_g00001.1, Rsa1.0_00711.1_g00006.1,
Rsa1.0_06883.1_g00002.1, Rsa1.0_01592.1_g00003.1, Rsa1.0_03673.1_g00007.1, Rsa1.0_00467.1_g00010.1, Rsa1.0_04026.1_g00005.1, Rsa1.0_00402.1_g00004.1, Rsa1.0_01058.1_g00007.1, Rsa1.0_00205.1_g00033.1, Rsa1.0_00514.1_g00003.1, Rsa1.0_00017.1_g00024.1, Rsa1.0_01962.1_g00003.1, Rsa1.0_01529.1_g00006.1, Rsa1.0_00497.1_g00002.1, Rsa1.0_02655.1_g00001.1, Rsa1.0_03008.1_g00005.1, Rsa1.0_00083.1_g00009.1, Rsa1.0_00362.1_g00001.1, Rsa1.0_03362.1_g00002.1, Rsa1.0_01077.1_g00015.1, Rsa1.0_00131.1_g00062.1, Rsa1.0_03790.1_g00004.1, Rsa1.0_00190.1_g00003.1, Rsa1.0_04339.1_g00002.1, Rsa1.0_01112.1_g00016.1, Rsa1.0_04574.1_g00002.1,
Rsa1.0_01535.1_g00007.1, Rsa1.0_00015.1_g00022.1, Rsa1.0_00104.1_g00050.1, Rsa1.0_00962.1_g00003.1, Rsa1.0_06228.1_g00001.1, Rsa1.0_03353.1_g00003.1, Rsa1.0_05695.1_g00003.1, Rsa1.0_00453.1_g00010.1, Rsa1.0_00178.1_g00002.1, Rsa1.0_01682.1_g00003.1, Rsa1.0_03898.1_g00008.1, Rsa1.0_02648.1_g00007.1, Rsa1.0_06088.1_g00001.1, Rsa1.0_00016.1_g00035.1, Rsa1.0_02265.1_g00003.1, Rsa1.0_00528.1_g00010.1, Rsa1.0_00067.1_g00026.1, Rsa1.0_05410.1_g00002.1, Rsa1.0_00835.1_g00002.1, Rsa1.0_01061.1_g00016.1, Rsa1.0_00008.1_g00051.1, Rsa1.0_01930.1_g00002.1, Rsa1.0_01448.1_g00006.1, Rsa1.0_00915.1_g00013.1, Rsa1.0_01401.1_g00009.1,
Rsa1.0_00009.1_g00063.1, Rsa1.0_01633.1_g00004.1, Rsa1.0_01160.1_g00002.1, Rsa1.0_00245.1_g00019.1, Rsa1.0_00067.1_g00027.1, Rsa1.0_01149.1_g00018.1, Rsa1.0_00008.1_g00052.1, Rsa1.0_02319.1_g00006.1, Rsa1.0_03995.1_g00001.1, Rsa1.0_00065.1_g00018.1, Rsa1.0_00108.1_g00018.1, Rsa1.0_01310.1_g00012.1, Rsa1.0_04811.1_g00001.1, Rsa1.0_05583.1_g00002.1, Rsa1.0_00365.1_g00018.1, Rsa1.0_00564.1_g00005.1, Rsa1.0_00107.1_g00028.1, Rsa1.0_03211.1_g00003.1, Rsa1.0_00113.1_g00017.1, Rsa1.0_02808.1_g00007.1, Rsa1.0_00089.1_g00049.1, Rsa1.0_03818.1_g00002.1, Rsa1.0_00089.1_g00002.1, Rsa1.0_01801.1_g00003.1, Rsa1.0_01753.1_g00003.1,
Rsa1.0_00058.1_g00013.1, Rsa1.0_01502.1_g00008.1, Rsa1.0_02152.1_g00006.1, Rsa1.0_02605.1_g00007.1, Rsa1.0_00844.1_g00006.1, Rsa1.0_00006.1_g00042.1, Rsa1.0_01254.1_g00005.1, Rsa1.0_00453.1_g00009.1, Rsa1.0_01887.1_g00006.1, Rsa1.0_01339.1_g00008.1, Rsa1.0_00171.1_g00020.1, Rsa1.0_02342.1_g00005.1, Rsa1.0_00055.1_g00067.1, Rsa1.0_00355.1_g00001.1, Rsa1.0_00964.1_g00014.1

Regulon: Rsa1.0_01889.1_g00002.1 targets
